Organism: Malikia spinosa. Proteins placed by automatic annotation (unreviewed entries).

Sub-pathway: L-homocysteine from S-adenosyl-L-homocysteine
Step 1 of 1: adenosylhomocysteinase (EC 3.13.2.1). Genes: ahcY (C6P61_02130, A0A2S9KIM6)
  S-adenosyl-L-homocysteine + H2O = L-homocysteine + adenosine [RHEA:21708]

Pathway: L-homocysteine biosynthesis (amino-acid biosynthesis) in Malikia spinosa.
